One subsystem of EMBL GEMs Natronohydrobacter thiooxidans AH01, a genome-scale metabolic model of Natronohydrobacter thiooxidans AH01: 4 reactions.
The model file names no subsystems; reactions are grouped by the subsystem or pathway that their identifiers have in BiGG, VMH, KEGG or MetaCyc, so a group may be only a fragment of its pathway.

reaction | equation | compartment | EC | gene rule | PMID
Palmitoyl CoA desaturase  n C160CoA   n C161CoA | H+ + Nicotinamide adenine dinucleotide phosphate - reduced + O2 + Palmitoyl-CoA (n-C16:0CoA) => 2 H2O + Hexadecenoyl-CoA (n-C16:1CoA) + Nicotinamide adenine dinucleotide phosphate | cytosol | 1.14.19.1 | - | -
FAO11 | ATP + 8 Coenzyme A + 6 Flavin adenine dinucleotide oxidized + 7 H2O + Hexadecenoate (n-C16:1) + 7 Nicotinamide adenine dinucleotide => 8 Acetyl-CoA + AMP + 6 Flavin adenine dinucleotide reduced + 7 H+ + 7 Nicotinamide adenine dinucleotide - reduced + Diphosphate | cytosol | - | - | -
Fatty acid synthase  n C180 | 3 H+ + Hexadecanoate (n-C16:0) + Malonyl-CoA + 2 Nicotinamide adenine dinucleotide phosphate - reduced => CO2 + Coenzyme A + H2O + 2 Nicotinamide adenine dinucleotide phosphate + Octadecanoate (n-C18:0) | cytosol | 2.3.1.85 | - | -
Fatty acid oxidation (octadecanoate) | ATP + 9 Coenzyme A + 8 Flavin adenine dinucleotide oxidized + 8 H2O + 8 Nicotinamide adenine dinucleotide + Octadecanoate (n-C18:0) => 9 Acetyl-CoA + AMP + 8 Flavin adenine dinucleotide reduced + 8 H+ + 8 Nicotinamide adenine dinucleotide - reduced + Diphosphate | cytosol | - | - | -

Subsystem: Fatty Acid Metabolism